# Base excision repair - Mycolicibacterium smegmatis MC2 155
KEGG pathway msb03410
Organism: Mycolicibacterium smegmatis MC2 155 (Prokaryotes > Bacteria > Actinomycetota > Mycolicibacterium)
Projected from a reference pathway through KEGG orthologs, so not all of it need apply to this organism.
Class: Genetic Information Processing > Replication and repair

Base excision repair (BER) is the predominant DNA damage repair pathway for the processing of small base lesions, derived from oxidation and alkylation damages. BER is normally defined as DNA repair initiated by lesion-specific DNA glycosylases and completed by either of the two sub-pathways: short-patch BER where only one nucleotide is replaced and long-patch BER where 2-13 nucleotides are replaced. Each sub-pathway of BER relies on the formation of protein complexes that assemble at the site of the DNA lesion and facilitate repair in a coordinated fashion. This process of complex formation appears to provide an increase in specificity and efficiency to the BER pathway, thereby facilitating the maintenance of genome integrity by preventing the accumulation of highly toxic repair intermediates.

Genes
LJ00_30590: endonuclease III [K10773; EC 3.2.2.-, 4.2.99.18]
LJ00_11930: uracil-DNA glycosylase [K03648; EC 3.2.2.27]
LJ00_30080: adenine glycosylase [K03575; EC 3.2.2.31]
LJ00_18675: 3-methyladenine DNA glycosylase [K03652; EC 3.2.2.21]
LJ00_12030: 5-hydroxymethyluracil DNA glycosylase [K10563; EC 3.2.2.23, 4.2.99.18]
LJ00_27410: DNA lyase [K10563; EC 3.2.2.23, 4.2.99.18]
LJ00_08765: DNA glycosylase [K05522; EC 3.2.2.-, 4.2.99.18]
LJ00_23155: DNA glycosylase [K05522; EC 3.2.2.-, 4.2.99.18]
LJ00_24355: DNA-3-methyladenine glycosylase [K13529; EC 3.2.2.21]
LJ00_25135: 3-methyladenine DNA glycosylase [K01246; EC 3.2.2.20]
LJ00_01335: uracil-DNA glycosylase [K21929; EC 3.2.2.27]
LJ00_24880: hypothetical protein [K21929; EC 3.2.2.27]
LJ00_04125: exodeoxyribonuclease III [K01142; EC 3.1.11.2]
LJ00_08275: exodeoxyribonuclease III [K01142; EC 3.1.11.2]
LJ00_06895: endonuclease IV [K01151; EC 3.1.21.2]
LJ00_19070: DNA polymerase I [K02335; EC 2.7.7.7]
LJ00_11745: NAD-dependent DNA ligase LigA [K01972; EC 6.5.1.2]
